Glyoxylate and dicarboxylate metabolism - Cytobacillus spongiae
KEGG pathway cspg00630
Organism: Cytobacillus spongiae (Prokaryotes > Bacteria > Bacilli > Cytobacillus)
Projected from a reference pathway through KEGG orthologs, so not all of it need apply to this organism.
Class: Metabolism > Carbohydrate metabolism

Glyoxylate cycle (module M00012, complete in this genome):
Step 1: Acetyl-CoA + Oxaloacetate <=> Citrate. Citrate + CoA <=> Acetyl-CoA + H2O + Oxaloacetate (R00351, EC 2.3.3.5). Catalysed by 2-methylcitrate synthase: citZ (LS684_16035).
Step 2: Citrate <=> cis-Aconitate. Citrate <=> cis-Aconitate + H2O (R01325, EC 4.2.1.3). Catalysed by aconitate hydratase A / 2-methylisocitrate dehydratase: acnA (LS684_10420), acnA (LS684_22385).
Step 3: cis-Aconitate <=> Isocitrate. Isocitrate <=> cis-Aconitate + H2O (R01900, EC 4.2.1.3). Catalysed by aconitate hydratase A / 2-methylisocitrate dehydratase: acnA.
Step 4: Isocitrate => Glyoxylate. Isocitrate <=> Succinate + Glyoxylate (R00479, EC 4.1.3.1). Catalysed by isocitrate/methylisocitrate lyase: aceA (LS684_02385).
Step 5: Acetyl-CoA + Glyoxylate <=> (S)-Malate. (S)-Malate + CoA <=> Acetyl-CoA + H2O + Glyoxylate (R00472, EC 2.3.3.9). Catalysed by malate synthase: LS684_10155.
Step 6: (S)-Malate <=> Oxaloacetate. (S)-Malate + NAD+ <=> Oxaloacetate + NADH + H+ (R00342, EC 1.1.1.37). Catalysed by malate dehydrogenase: mdh (LS684_16025).

Propanoyl-CoA metabolism, propanoyl-CoA => succinyl-CoA (module M00741, partly present):
Step 1: Propanoyl-CoA => (S)-Methylmalonyl-CoA. ATP + Propanoyl-CoA + HCO3- <=> ADP + Orthophosphate + (S)-Methylmalonyl-CoA (R01859, EC 6.4.1.3). Catalysed by propionyl-CoA carboxylase beta subunit: LS684_13940.
Step 2: (S)-Methylmalonyl-CoA => (R)-Methylmalonyl-CoA. (R)-Methylmalonyl-CoA <=> (S)-Methylmalonyl-CoA (R02765, EC 5.1.99.1). Catalysed by methylmalonyl-CoA/ethylmalonyl-CoA epimerase: mce (LS684_13945).
Step 3: (R)-Methylmalonyl-CoA <=> Succinyl-CoA (R00833, EC 5.4.99.2). Catalysed by methylmalonyl-CoA mutase: scpA (LS684_14015), LS684_14020.

Further reactions:
Acetyl-CoA => Acetoacetyl-CoA. 2 Acetyl-CoA <=> CoA + Acetoacetyl-CoA (R00238, EC 2.3.1.9). Catalysed by acetyl-CoA C-acetyltransferase: LS684_09330, LS684_13750, LS684_19475.
(R)-3-Hydroxybutanoyl-CoA => Crotonoyl-CoA. (R)-3-Hydroxybutanoyl-CoA <=> Crotonoyl-CoA + H2O (R03027, EC 4.2.1.55). Catalysed by 3-hydroxybutyryl-CoA dehydratase: LS684_09335.
(2S)-Ethylmalonyl-CoA <=> (2R)-Ethylmalonyl-CoA (R09979, EC 5.1.99.1). Catalysed by methylmalonyl-CoA/ethylmalonyl-CoA epimerase: mce.
2-Phosphoglycolate => Glycolate. 2-Phosphoglycolate + H2O <=> Glycolate + Orthophosphate (R01334, EC 3.1.3.18). Catalysed by phosphoglycolate phosphatase: LS684_06535.
Glycolate + Oxygen <=> Glyoxylate + Hydrogen peroxide (R00475, EC 1.1.3.15). Catalysed by glycolate dehydrogenase FAD-linked subunit: glcD (LS684_06835); glycolate dehydrogenase iron-sulfur subunit: LS684_06830.
Glycine => L-Serine. 5,10-Methylenetetrahydrofolate + Glycine + H2O <=> Tetrahydrofolate + L-Serine (R00945, EC 2.1.2.1). Catalysed by glycine hydroxymethyltransferase: LS684_19315.
Hydroxypyruvate => D-Glycerate. D-Glycerate + NAD+ <=> Hydroxypyruvate + NADH + H+ (R01388, EC 1.1.1.26). Catalysed by glyoxylate reductase: LS684_17505.
Glycine => Ammonia. Glycine + Tetrahydrofolate + NAD+ <=> 5,10-Methylenetetrahydrofolate + Ammonia + CO2 + NADH + H+ (R01221, EC 1.4.1.27). Catalysed by glycine cleavage system P protein (glycine dehydrogenase) subunit 1: gcvPA (LS684_14310); glycine cleavage system P protein (glycine dehydrogenase) subunit 2: gcvPB (LS684_14305); dihydrolipoyl dehydrogenase: lpdA (LS684_07345), lpdA (LS684_14060); glycine cleavage system T protein (aminomethyltransferase): gcvT (LS684_14315); glycine cleavage system H protein: gcvH (LS684_17750).
Formate <=> CO2. Formate + NAD+ <=> H+ + CO2 + NADH (R00519, EC 1.17.1.9). Catalysed by formate dehydrogenase major subunit: fdnG (LS684_19670); formate dehydrogenase iron-sulfur subunit: LS684_19665; formate dehydrogenase subunit gamma: LS684_19660.
Glycolate => Glyoxylate. Glycolate + Acceptor <=> Glyoxylate + Reduced acceptor (R00476, EC 1.1.99.14). Catalysed by glycolate dehydrogenase FAD-linked subunit: glcD; glycolate dehydrogenase iron-sulfur subunit: LS684_06830.
Glycolate <=> Glyoxylate. Glycolate + NAD+ <=> Glyoxylate + NADH + H+ (R00717, EC 1.1.1.26). Catalysed by glyoxylate reductase: LS684_17505.
L-Glutamate => L-Glutamine. ATP + L-Glutamate + Ammonia <=> ADP + Orthophosphate + L-Glutamine (R00253, EC 6.3.1.2). Catalysed by glutamine synthetase: glnA (LS684_08780), glnA (LS684_20910).
Acetate => Acetyl-CoA. ATP + Acetate + CoA <=> AMP + Diphosphate + Acetyl-CoA (R00235, EC 6.2.1.1). Catalysed by acetyl-CoA synthetase: LS684_16230, acsA (LS684_16310).
N-Formylderivatives => Formate. L-Formylkynurenine + H2O <=> Formate + L-Kynurenine (R01959, EC 3.5.1.9). Catalysed by arylformamidase: LS684_13910.

Compounds on the reference map, across all species:
Oxygen; CO2; Ammonia; Pyruvate; Acetyl-CoA; L-Glutamate; 2-Oxoglutarate; Hydrogen peroxide; Acetate; Oxaloacetate; Glycine; Succinate; Glyoxylate; Formate; L-Glutamine; L-Serine; Succinyl-CoA; Propanoyl-CoA; Glycerone phosphate; Butanoyl-CoA; (S)-Malate; Citrate; Glycolate; Hydroxypyruvate; 3-Phospho-D-glycerate; Oxalate; D-Glycerate; Glycolaldehyde; Isocitrate; Oxalyl-CoA; Acetoacetyl-CoA; cis-Aconitate; meso-Tartaric acid; 2-Phospho-D-glycerate; (S)-Methylmalonyl-CoA; Formyl-CoA; Crotonoyl-CoA; Pentanoyl-CoA; (R,R)-Tartaric acid; Dihydroxyfumarate; 2-Phosphoglycolate; 4-Hydroxy-2-oxoglutarate; 2-Hydroxy-3-oxopropanoate; D-Ribulose 1,5-bisphosphate; (R)-Methylmalonyl-CoA; Ethylene glycol; Mesaconate; 3-Ethylmalate; 3-Oxalomalate; 3-Propylmalate; Formyl phosphate; 2-Hydroxy-3-oxoadipate; 2-Hydroxy-3-oxosuccinate; trans-2,3-Epoxysuccinate; (R)-3-Hydroxybutanoyl-CoA; L-threo-3-Methylaspartate; L-Malyl-CoA; L-erythro-3-Methylmalyl-CoA; 2-Methylfumaryl-CoA; N-Formylderivatives; (2S)-Ethylmalonyl-CoA; (2S)-Methylsuccinyl-CoA; (2R)-Ethylmalonyl-CoA; D-Ribulose 1-phosphate

Modules complete in this genome:
Glyoxylate cycle (M00012)
Glycine cleavage system (M00621)

Related pathways:
Glycolysis / Gluconeogenesis; Citrate cycle (TCA cycle); Pentose phosphate pathway; Ascorbate and aldarate metabolism; Fatty acid degradation; Purine metabolism; Alanine, aspartate and glutamate metabolism; Glycine, serine and threonine metabolism; Pyruvate metabolism; Carbon fixation by Calvin cycle; Vitamin B6 metabolism; Nitrogen metabolism
